16bestgem Saccharina japonica: 1D-myo-inositol hexakisphosphate biosynthesis I (from Ins(1,4,5)P3)
Organism: Saccharina japonica
5 reactions and 4 genes.

1. inositol-1,4,5-trisphosphate 3-kinase (2.7.1.127-RXN)
   D-myo-inositol (1,4,5)-trisphosphate + ATP -> H+ + D-myo-inositol (1,3,4,5)-tetrakisphosphate + ADP  (cytosol)
   Genes: (SJ22245) or (SJ22244)

2. inositol-1,3,4,5-triphosphate 6-kinase, nucleus (RXN-7184)
   D-myo-inositol (1,3,4,5)-tetrakisphosphate + ATP -> H+ + D-myo-inositol 1,3,4,5,6-pentakisphosphate + ADP  (cytosol)
   Genes: SJ22245

3. ATP:1D-myo-inositol 1,3,4,5,6-pentakisphosphate 2-phosphotransferase (RXN-7163)
   ATP + D-myo-inositol 1,3,4,5,6-pentakisphosphate -> ADP + phytate + H+  (cytosol)
   Genes: (SJ14733) or (SJ21412)

4. ATP:1D-myo-inositol-1,4,5-trisphosphate 6-phosphotransferase (2.7.1.151-RXN)
   D-myo-inositol (1,4,5)-trisphosphate + ATP -> H+ + D-myo-inositol (1,4,5,6)-tetrakisphosphate + ADP  (cytosol)
   Genes: SJ22245

5. ATP:1D-myo-inositol-1,4,5-trisphosphate 6-phosphotransferase (RXN-7162)
   D-myo-inositol (1,4,5,6)-tetrakisphosphate + ATP -> H+ + D-myo-inositol 1,3,4,5,6-pentakisphosphate + ADP  (cytosol)
   Genes: SJ22245